MapMan bin: Nutrient uptake > metal homeostasis > iron > chelation-based strategy uptake > phytosiderophore biosynthesis
Species: Coffea canephora
Database: MapMan bin assignment (PLAZA 5.0)
Identifier: 25.4.2.2.1
Parent bin: Nutrient uptake > metal homeostasis > iron > chelation-based strategy uptake
Child terms with annotated genes: Nutrient uptake > metal homeostasis > iron > chelation-based strategy uptake > phytosiderophore biosynthesis > nicotianamine synthase (1)

Nutrient uptake > metal homeostasis > iron > chelation-based strategy uptake > phytosiderophore biosynthesis > nicotianamine synthase (1):
- Cc02_g35040
